Organism: Halalkalibacillus sediminis. Proteins placed by automatic annotation (unreviewed entries).

Sub-pathway: D-alanine from L-alanine
Step 1 of 1: alanine racemase (EC 5.1.1.1). Genes: alr (CEY16_09695, A0A2I0QRQ4)
  L-alanine = D-alanine [RHEA:20249]

Pathway: D-alanine biosynthesis (amino-acid biosynthesis) in Halalkalibacillus sediminis.
